One subsystem of EMBL GEMs Algibacter pectinivorans DSM 25730, a genome-scale metabolic model of Algibacter pectinivorans DSM 25730: 7 reactions and 6 genes.
The model file names no subsystems; reactions are grouped by the subsystem or pathway that their identifiers have in BiGG, VMH, KEGG or MetaCyc, so a group may be only a fragment of its pathway.

1. Acetyl CoA C acyltransferase  decanoyl CoA, EC 2.3.1.16
   Acetyl-CoA + Decanoyl CoA <=> 3-Oxododecanoyl-CoA + CoA  (cytosol)
   Genes: WP_092851956.1

2. Acetyl CoA C acyltransferase  dodecanoyl CoA
   Acetyl-CoA + Dodecanoyl CoA n C120CoA <=> 3-Oxotetradecanoyl-CoA + CoA  (cytosol)
   Genes: WP_092851956.1

3. Acyl CoA dehydrogenase  2 methylbutnoyl CoA, EC 1.3.99.2
   O2 + 2 2-Methylbutanoyl-CoA => 2 H2O + 2 Trans-2-Methylbut-2-enoyl-CoA  (cytosol)
   Genes: WP_092851952.1

4. Acyl CoA dehydrogenase  decanoyl CoA, EC 1.1.1, 1.3.99.3
   NAD+ + Decanoyl CoA <=> Trans-Dec-2-enoyl-CoA + H+ + NADH  (cytosol)
   Genes: WP_092847923.1

5. Acyl CoA dehydrogenase  dodecanoyl CoA
   NAD+ + Dodecanoyl CoA n C120CoA <=> H+ + NADH + Trans Dodec 2 enoyl CoA  (cytosol)
   Genes: WP_092847923.1

6. 3 hydroxyacyl CoA dehydrogenase
   NAD+ + 3-Hydroxy-2-methylpropanoate => H+ + NADH + S Methylmalonate semialdehyde  (cytosol)
   Genes: WP_092852072.1

7. B-ketoacyl synthetase (n-C14:0), EC 2.3.1.41
   Acetyl-CoA + 17 H+ + 6 Malonyl-CoA + 12 NADPH => 6 CO2 + 7 CoA + 5 H2O + 12 NADP+ + Tetradecanoate (n-C14:0)  (cytosol)
   Genes: WP_092849518.1 and WP_092849599.1

Subsystem: Lipids